Pentose phosphate pathway in Qipengyuania algicida

Class: Carbohydrate degradation. Proteins placed by automatic annotation (unreviewed entries).

Sub-pathway: D-glyceraldehyde 3-phosphate and beta-D-fructose 6-phosphate from D-ribose 5-phosphate and D-xylulose 5-phosphate (non-oxidative stage)
Step 2 of 3: transaldolase (EC 2.2.1.2). Genes: tal (GRI58_07335, A0A845AEG2), fsa (GRI58_08035, A0A845AH59)
  D-sedoheptulose 7-phosphate + D-glyceraldehyde 3-phosphate = D-erythrose 4-phosphate + beta-D-fructose 6-phosphate [RHEA:17053]

Sub-pathway: D-ribulose 5-phosphate from D-glucose 6-phosphate (oxidative stage)
Step 1 of 3: glucose-6-phosphate dehydrogenase (NADP(+)) (EC 1.1.1.49); glucose-6-phosphate dehydrogenase [NAD(P)(+)] (EC 1.1.1.363). Genes: zwf (GRI58_07345, A0A845ADS8), zwf (GRI58_02545, A0A845AFG4)
  D-glucose 6-phosphate + NADP(+) = 6-phospho-D-glucono-1,5-lactone + NADPH + H(+) [RHEA:15841]

Not placed at a step:
Other members. Genes: gnd (GRI58_07340, A0A845AI92)
